Glutamine biosynthesis in Calothrix PCC 7507

Genome GCF_000316575.1 (Cyanobacteriota); 5 of 6 orthologous groups present.

- GdhA, Glutamate dehydrogenase (COG0334; EC 1.4.1.2;EC 1.4.1.4): CAL7507_RS24365 (WP_015131150.1, 429 aa)
- GlnA, Glutamine synthetase (COG0174; EC 6.3.1.2): CAL7507_RS04955 (WP_015127337.1, 449 aa), CAL7507_RS27315 (WP_015131725.1, 471 aa)
- GltB1, Glutamate synthase domain 1 (COG0067; EC 1.4.1.13): CAL7507_RS14120 (WP_015129150.1, 1572 aa)
- GltB2, Glutamate synthase domain 2 (COG0069; EC 1.4.1.13): CAL7507_RS14120 (WP_015129150.1, 1572 aa)
- GltB3, Glutamate synthase domain 3 (COG0070; EC 1.4.1.13): CAL7507_RS14120 (WP_015129150.1, 1572 aa)
Not found in this genome: GltD (COG0493)
